Organism: Homo sapiens
Evidence: text mining, prediction, high-throughput screens or automatic expansion of pathway diagrams; not curated as such by hand

Text-mined or predicted regulation:
1. Transcription factors without a cited paper, each regulates transcription of [this gene product]: ARID2, CUX1, ZHX2 [ReMap, DoRothEA confidence D]; CEBPA, CTCF, EGR1, ESR1, ETS1, HNF4A, TFAP2C [PAZAR, DoRothEA confidence D]

Target: TRIM65
Identifier: Q6PJ69
Protein name: E3 ubiquitin-protein ligase TRIM65